# External stimuli response > pathogen > effector-triggered immunity (ETI) network > RIN4-RPM1 immune signalling

Organism: Acer truncatum
Source: MapMan bin assignment (PLAZA 5.0)

External stimuli response > pathogen > effector-triggered immunity (ETI) network > RIN4-RPM1 immune signalling > RPM1-interacting factor (RIN4) (4):
- Atru.chr10.2307
- Atru.chr4.1607
- Atru.chr1.2496
- Atru.chr6.1419

External stimuli response > pathogen > effector-triggered immunity (ETI) network > RIN4-RPM1 immune signalling > RIN4-protein kinase (RIPK) (2):
- Atru.chr7.1712
- Atru.chr7.1832

External stimuli response > pathogen > effector-triggered immunity (ETI) network > RIN4-RPM1 immune signalling > RIN4-regulatory factor (GCN4) (2):
- Atru.chr1.3219
- Atru.chr11.46

Identifier: 26.9.2.2
Parent bin: External stimuli response > pathogen > effector-triggered immunity (ETI) network
Child terms with annotated genes: External stimuli response > pathogen > effector-triggered immunity (ETI) network > RIN4-RPM1 immune signalling > RPM1-interacting factor (RIN4) (4); External stimuli response > pathogen > effector-triggered immunity (ETI) network > RIN4-RPM1 immune signalling > RIN4-protein kinase (RIPK) (2); External stimuli response > pathogen > effector-triggered immunity (ETI) network > RIN4-RPM1 immune signalling > RIN4-regulatory factor (GCN4) (2)
